Organism: Carica papaya
Source: MapMan bin assignment (PLAZA 5.0)

Genes assigned to this bin (2):
- Cpa.g.sc2.260
- Cpa.g.sc2.261

MapMan bin: Cell cycle organisation > mitosis and meiosis > sister chromatid separation > cohesin loading > SCC2-SCC4 adherin complex > adherin (SCC4)
Identifier: 13.3.4.2.1.2
Parent bin: Cell cycle organisation > mitosis and meiosis > sister chromatid separation > cohesin loading > SCC2-SCC4 adherin complex
